Lipoprotein biosynthesis (diacylglyceryl transfer) in Gloeothece verrucosa PCC 7822

Class: Protein modification. Proteins placed by automatic annotation (unreviewed entries).

Member: phosphatidylglycerol--prolipoprotein diacylglyceryl transferase (EC 2.5.1.145). Genes: lgt (Cyan7822_0586, E0U9D1)
  L-cysteinyl-[prolipoprotein] + a 1,2-diacyl-sn-glycero-3-phospho-(1'-sn-glycerol) = an S-1,2-diacyl-sn-glyceryl-L-cysteinyl-[prolipoprotein] + sn-glycerol 1-phosphate + H(+) [RHEA:56712]
